# Hippo signaling pathway - fly - Bubalus kerabau (carabao)
KEGG pathway bke04391
Organism: Bubalus kerabau (carabao) (Eukaryotes > Animals > Mammals > Artiodactyla)
The steps and any description are KEGG's general ones. This genome's genes are matched to them by orthology.
Only part of this genome's gene assignments is listed here.
Class: Environmental Information Processing > Signal transduction

Interactions and regulation (reference wiring, genes placed by orthology)
* Key: -> activation, -| inhibition, => induced expression, =| repressed expression, --- binding, -+- dissociation, ..> indirect effect, -/- lost interaction, ... state change.
* LLGL2/LLGL1 -| PRKCI
* PRKCI -> RASSF4/RASSF2 (indirect effect)
* ACTB/ACTG1 -| LATS1/LATS2 (indirect effect)
* LATS1/LATS2 -| YAP1 (phosphorylation)
* RERE --- FAT4
* MAPK8/MAPK9/MAPK10 -| LATS1/LATS2 (indirect effect)
* NF2 -> SAV1
* the complex of YAP1 + TEAD1/TEAD2/TEAD4 => CCNE2/CCNE1; MYC; CRB2/CRB1; WNT1
* CRB2/CRB1 --- CRB2/CRB1
* AJUBA/WTIP/LIMD1 -| SAV1; LATS1/LATS2
* LLGL2/LLGL1 -| YAP1 (indirect effect)
* the complex of TSHZ2/TSHZ3/TSHZ1 + YAP1 => MYC

Genes
* WNT1 (129641697): wingless-type MMTV integration site family, member 1 [K03209]
* PPP2R1B (129628511): serine/threonine-protein phosphatase 2A regulatory subunit A [K03456]
* PPP2R1A (129631726): serine/threonine-protein phosphatase 2A regulatory subunit A [K03456]
* 129639286: serine/threonine-protein phosphatase 2A regulatory subunit A [K03456]
* 129639287: serine/threonine-protein phosphatase 2A regulatory subunit A [K03456]
* PARD3 (129625389): partitioning defective protein 3 [K04237]
* PPP2R2B (129634918): serine/threonine-protein phosphatase 2A regulatory subunit B [K04354]
* PPP2R2A (129650383): serine/threonine-protein phosphatase 2A regulatory subunit B [K04354]
* 129651166: serine/threonine-protein phosphatase 2A regulatory subunit B [K04354]
* PPP2R2C (129658091): serine/threonine-protein phosphatase 2A regulatory subunit B [K04354]
* MYC (129626603): Myc proto-oncogene protein [K04377]
* PPP2CA (129632278): serine/threonine-protein phosphatase 2A catalytic subunit [K04382; EC 3.1.3.16]
* PPP2CB (129643068): serine/threonine-protein phosphatase 2A catalytic subunit [K04382; EC 3.1.3.16]
* MAPK8 (129621619): mitogen-activated protein kinase 8/9/10 (c-Jun N-terminal kinase) [K04440; EC 2.7.11.24]
* MAPK9 (129622338): mitogen-activated protein kinase 8/9/10 (c-Jun N-terminal kinase) [K04440; EC 2.7.11.24]
* MAPK10 (129658072): mitogen-activated protein kinase 8/9/10 (c-Jun N-terminal kinase) [K04440; EC 2.7.11.24]
* SMAD1 (129630375): mothers against decapentaplegic homolog 1 [K04676]
* RERE (129653091): arginine-glutamic acid dipeptide repeats protein [K05628]
* ACTB (129638116): actin beta/gamma 1 [K05692]
* ACTG1 (129648746): actin beta/gamma 1 [K05692]
* PRKCI (129643902): atypical protein kinase C iota type [K06069; EC 2.7.11.13]
* PALS1 (129621695): MAGUK p55 subfamily member 5 [K06091]
* PARD6B (129626096): partitioning defective protein 6 [K06093]
* PARD6A (129631071): partitioning defective protein 6 [K06093]
* PARD6G (129635955): partitioning defective protein 6 [K06093]
* LLGL2 (129648639): lethal(2) giant larvae protein [K06094]
* LLGL1 (129649192): lethal(2) giant larvae protein [K06094]
* MPDZ (129650004): multiple PDZ domain protein [K06095]
* CCNE2 (129627053): G1/S-specific cyclin-E1 [K06626]
* CCNE1 (129631541): G1/S-specific cyclin-E1 [K06626]
* YWHAE (129649501): 14-3-3 protein epsilon [K06630]
* LATS1 (129620138): serine/threonine-protein kinase LATS1/2 [K08791; EC 2.7.11.1]
* LATS2 (129624529): serine/threonine-protein kinase LATS1/2 [K08791; EC 2.7.11.1]
* TSHZ2 (129626117): teashirt [K09236]
* TSHZ3 (129630968): teashirt [K09236]
* TSHZ1 (129636283): teashirt [K09236]
* TEAD1 (129628932): transcriptional enhancer factor [K09448]
* TEAD2 (129631504): transcriptional enhancer factor [K09448]
* TEAD4 (129643697): transcriptional enhancer factor [K09448]
* RASSF4 (129621932): Ras association domain-containing protein 2/4 [K09851]
* RASSF2 (129625632): Ras association domain-containing protein 2/4 [K09851]
* TP63 (129643722): tumor protein p63 [K10149]
* DLG1 (129643684): disks large protein 1 [K12076]
* SCRIB (129626498): protein scribble [K16175]
* YWHAQ (129623471): 14-3-3 protein beta/theta/zeta [K16197]
* YWHAB (129625987): 14-3-3 protein beta/theta/zeta [K16197]
* YWHAZ (129627010): 14-3-3 protein beta/theta/zeta [K16197]
* 129627330: 14-3-3 protein beta/theta/zeta [K16197]
* 129657759: 14-3-3 protein beta/theta/zeta [K16197]
* FAT4 (129629475): protocadherin Fat 4 [K16669]
* ZDHHC14 (129620202): palmitoyltransferase ZDHHC14/18 [K16675; EC 2.3.1.225]
* ZDHHC18 (129646990): palmitoyltransferase ZDHHC14/18 [K16675; EC 2.3.1.225]
* LPP (129643725): lipoma-prefererred partner [K16676]
* CRB2 (129622611): protein crumbs [K16681]
* CRB1 (129653437): protein crumbs [K16681]
* AJUBA (129621071): LIM domain-containing protein [K16682]
* WTIP (129631455): LIM domain-containing protein [K16682]
* LIMD1 (129634808): LIM domain-containing protein [K16682]
* NF2 (129629501): merlin [K16684]
* SAV1 (129621314): scaffold protein salvador [K16686]
* YAP1 (129628099): transcriptional coactivator YAP1 [K16687]
* DLG5 (129621168): discs large protein 5 [K24050]
